MapMan bin: Carbohydrate metabolism > trehalose metabolism
Species: Arabidopsis thaliana
Database: MapMan bin assignment (MapMan store resource 532)
Identifier: 3.3
Parent bin: Carbohydrate metabolism
Child terms with annotated genes: Carbohydrate metabolism > trehalose metabolism > trehalose-6-phosphate synthase (4); Carbohydrate metabolism > trehalose metabolism > trehalose-6-phosphate phosphatase (10); Carbohydrate metabolism > trehalose metabolism > trehalase (1)

Carbohydrate metabolism > trehalose metabolism > trehalose-6-phosphate synthase (4):
- TPS1 (trehalose-6-phosphate synthase)
- TPS2 (trehalose-6-phosphate synthase)
- TPS4 (trehalose-6-phosphatase synthase S4)
- TPS3 (trehalose-phosphatase/synthase 3)

Carbohydrate metabolism > trehalose metabolism > trehalose-6-phosphate phosphatase (10):
TPPH, ATTPPA, TPPE, TPPB, TPPC, TPPJ, TPPI, TPPF, TPPD, TPPG

Carbohydrate metabolism > trehalose metabolism > trehalase (1):
TRE1
